Organism: Streptomyces reniochalinae. Proteins placed by automatic annotation (unreviewed entries).

Member. Genes: DQ392_12775 (A0A367EM82)
  a CDP-1,2-diacyl-sn-glycerol + 1D-myo-inositol 3-phosphate = a 1,2-diacyl-sn-glycero-3-phospho-(1D-myo-inositol-3-phosphate) + CMP + H(+) [RHEA:60504]
  1,2-di-(9Z-octadecenoyl)-sn-glycero-3-cytidine-5'-diphosphate + 1D-myo-inositol 3-phosphate = 1,2-di-(9Z-octadecenoyl)-sn-glycero-3-phospho-(1D-myo-inositol-3-phosphate) + CMP + H(+) [RHEA:61216]

Pathway: phosphatidylinositol phosphate biosynthesis (phospholipid metabolism) in Streptomyces reniochalinae.
